# RNA processing > mRNA sequestration > mRNA-binding regulatory factor (TZF)

Organism: Secale cereale
Source: MapMan bin assignment (PLAZA 5.0)

Genes assigned to this bin (13):
GWHGASIY004769, GWHGASIY000738, GWHGASIY000743, GWHGASIY006638, GWHGASIY006635, GWHGASIY025010, GWHGASIY012791, GWHGASIY018218, GWHGASIY013656, GWHGASIY007741, GWHGASIY005717, GWHGASIY005223, GWHGASIY006636

Identifier: 16.8.2
Parent bin: RNA processing > mRNA sequestration
